Galactosylcyclitol biosynthesis

Organism: Theobroma cacao
Source: Plant Reactome R-TCA-1119341; GO: carbohydrate derivative biosynthetic process (GO:1901137)

Inferred computationally, by protein orthology, from the curated rice pathway; names of forms and residue numbers follow that pathway's proteins.

Parent pathway: Secondary metabolism

Steps (the source gives no order):

Step 1. D-ononitol+galactinol->D-galactosylononitol+myo-inositol
Reaction: D-ononitol + galactinol => D-galactosylononitol + myo-inositol
Compartment: cytosol
Where:
  galactinol = alpha-D-galactosyl-(1->3)-1D-myo-inositol

Step 2. D-pinitol+galactinol->galactopinitol A+myo-inositol
Reaction: D-pinitol + galactinol => galactopinitol A + myo-inositol
Compartment: cytosol
Catalyst: galactosyltransferase family, hexosyltransferase activity (EC 2.4.1)
Where:
  galactosyltransferase family = any of TCM_046901, TCM_035004, TCM_029407

Genes (3): TCM_029407, TCM_035004, TCM_046901